Carbohydrate-active enzymes of one genome, by CAZy family (locus or protein name [GenBank protein]).
Glycoside Hydrolases (GH) in 219 proteins; GlycosylTransferases (GT) in 88 proteins; Polysaccharide Lyases (PL) in 14 proteins; Carbohydrate Esterases (CE) in 22 proteins; Carbohydrate-Binding Modules (CBM) in 30 proteins

GH2 (25): GV66_22015 [AII70175.1]; GV66_19920 [AII69789.1]; GV66_03210 [AII66787.1]; GV66_11290 [AII68255.1]; GV66_00955 [AII66368.1]; GV66_15515 [AII69020.1]; GV66_21990 [AII70170.1]; GV66_08970 [AII67817.1]; GV66_14420 [AII68822.1]; GV66_04615 [AII67041.1]; GV66_02875 [AII66722.1]; GV66_05890 [AII67270.1]; GV66_06860 [AII67443.1]; GV66_09280 [AII67878.1]; GV66_00730 [AII66328.1]; GV66_02215 [AII66602.1]; GV66_04070 [AII66943.1]; GV66_09275 [AII67877.1]; GV66_11075 [AII68213.1]; GV66_14415 [AII68821.1]; GV66_01690 [AII66503.1]; GV66_09075 [AII67837.1]; GV66_09100 [AII67842.1]; GV66_09120 [AII67846.1]; GV66_01075 [AII66391.1]
GH2+CBM32 (1): GV66_03485 [AII66835.1]
GH2+CBMnc (1): GV66_04130 [AII66955.1]
GH3 (4): GV66_05835 [AII67260.1]; GV66_00840 [AII66347.1]; GV66_00745 [AII66331.1]; GV66_06195 [AII67322.1]
GH10 (1): GV66_00200 [AII66227.1]
GH13 (4): GV66_21235 [AII70030.1]; GV66_16615 [AII69213.1]; GV66_04490 [AII67017.1]; GV66_17900 [AII69445.1]
GH13+CBM58+GH13 (1): GV66_04535 [AII67025.1]
GH15 (1): GV66_17580 [AII69387.1]
GH16 (2): GV66_00210 [AII66229.1]; GV66_12390 [AII68455.1]
GH18 (1): GV66_05195 [AII67140.1]
GH20 (9): GV66_22010 [AII70174.1]; GV66_02880 [AII66723.1]; GV66_00495 [AII66283.1]; GV66_17495 [AII69371.1]; GV66_22030 [AII70178.1]; GV66_11210 [AII68240.1]; GV66_18675 [AII69578.1]; GV66_05605 [AII67215.1]; GV66_22000 [AII70172.1]
GH23 (2): GV66_12290 [AII68435.1]; GV66_03200 [AII66785.1]
GH23+CBM50 (1): GV66_09835 [AII67985.1]
GH24 (1): GV66_08190 [AII67678.1]
GH25 (1): GV66_11955 [AII68373.1]
GH27+CBM35 (1): GV66_03390 [AII66819.1]
GH28 (12): GV66_08840 [AII67792.1]; GV66_10210 [AII68056.1]; GV66_14880 [AII68901.1]; GV66_00885 [AII66356.1]; GV66_08965 [AII67816.1]; GV66_00660 [AII66316.1]; GV66_01100 [AII66396.1]; GV66_03985 [AII66926.1]; GV66_11060 [AII68210.1]; GV66_14800 [AII68886.1]; GV66_00675 [AII66319.1]; GV66_01085 [AII66393.1]
GH28+GH43 (1): GV66_09150 [AII67852.1]
GH29 (6): GV66_21565 [AII70089.1]; GV66_05320 [AII67165.1]; GV66_00570 [AII66298.1]; GV66_06600 [AII67392.1]; GV66_01240 [AII66422.1]; GV66_08810 [AII67786.1]
GH29+CBM32 (1): GV66_18685 [AII69580.1]
GH30 (1): GV66_04020 [AII66933.1]
GH31 (3): GV66_15615 [AII69039.1]; GV66_09285 [AII67879.1]; GV66_00475 [AII66279.1]
GH32 (1): GV66_08615 [AII67752.1]
GH35+CBM32 (1): GV66_02665 [AII66681.1]
GH36 (3): GV66_06595 [AII67391.1]; GV66_03505 [AII66839.1]; GV66_03470 [AII66832.1]
GH39 (1): GV66_00645 [AII66313.1]
GH42 (1): GV66_01065 [AII66389.1]
GH43 (10): GV66_02720 [AII66692.1]; GV66_11325 [AII68262.1]; GV66_06800 [AII67431.1]; GV66_06830 [AII67437.1]; GV66_09165 [AII67855.1]; GV66_02725 [AII66693.1]; GV66_11315 [AII68260.1]; GV66_09015 [AII67825.1]; GV66_00195 [AII66226.1]; GV66_11320 [AII68261.1]
GH43+CBM91 (11): GV66_10200 [AII68054.1]; GV66_00190 [AII66225.1]; GV66_00610 [AII66306.1]; GV66_00165 [AII66221.1]; GV66_00270 [AII66241.1]; GV66_03465 [AII66831.1]; GV66_04120 [AII66953.1]; GV66_09010 [AII67824.1]; GV66_09085 (fragment) [AII67839.1]; GV66_09095 [AII67841.1]; GV66_09235 [AII67869.1]
GH43+CBM91+GH28 (1): GV66_08820 [AII67788.1]
GH43+CBM91+GH43 (1): GV66_02730 [AII66694.1]
GH43+CBMnc (1): GV66_06120 [AII67307.1]
GH43+GH43 (1): GV66_02675 [AII66683.1]
GH43+GH43+CBMnc (1): GV66_01070 [AII66390.1]
GH51 (4): GV66_21575 [AII70091.1]; GV66_06835 [AII67438.1]; GV66_02670 [AII66682.1]; GV66_00630 [AII66310.1]
GH53 (1): GV66_04540 [AII67026.1]
GH57 (1): GV66_15170 [AII68954.1]
GH63 (2): GV66_01695 [AII66504.1]; GV66_04620 [AII67042.1]
GH67 (1): GV66_00155 [AII66219.1]
GH73+CBM50+CBM50 (1): GV66_12185 [AII68417.1]
GH78 (4): GV66_14875 [AII68900.1]; GV66_01040 [AII66384.1]; GV66_02680 [AII66684.1]; GV66_14140 [AII68771.1]
GH78+GH33 (1): GV66_14125 [AII68768.1]
GH84 (1): GV66_10670 [AII68140.1]
GH88 (5): GV66_00790 [AII66340.1]; GV66_00605 [AII66305.1]; GV66_08870 [AII67798.1]; GV66_09105 [AII67843.1]; GV66_09140 [AII67850.1]
GH89 (2): GV66_09510 [AII67923.1]; GV66_03955 [AII66920.1]
GH92 (9): GV66_03325 [AII66808.1]; GV66_03535 [AII66845.1]; GV66_21995 [AII70171.1]; GV66_03320 [AII66807.1]; GV66_02970 [AII66741.1]; GV66_03980 [AII66925.1]; GV66_03990 [AII66927.1]; GV66_00750 [AII66332.1]; GV66_03340 [AII66811.1]
GH95 (5): GV66_14110 [AII68765.1]; GV66_15830 [AII69076.1]; GV66_05220 [AII67145.1]; GV66_03530 [AII66844.1]; GV66_00285 [AII66244.1]
GH97 (8): GV66_00615 [AII66307.1]; GV66_03285 [AII66800.1]; GV66_00755 [AII66333.1]; GV66_06115 [AII67306.1]; GV66_04495 [AII67018.1]; GV66_00780 [AII66338.1]; GV66_03515 [AII66841.1]; GV66_06820 [AII67435.1]
GH105 (6): GV66_00875 [AII66354.1]; GV66_04910 [AII67094.1]; GV66_01060 [AII66388.1]; GV66_14115 [AII68766.1]; GV66_09200 [AII67862.1]; GV66_09570 [AII67934.1]
GH105+GH154 (1): GV66_02765 [AII66701.1]
GH106 (5): GV66_01105 [AII66397.1]; GV66_14425 [AII68823.1]; GV66_00960 [AII66369.1]; GV66_00650 [AII66314.1]; GV66_09115 [AII67845.1]
GH106+GH28 (1): GV66_01055 [AII66387.1]
GH108 (1): GV66_16540 [AII69200.1]
GH109 (4): GV66_01940 [AII66549.1]; GV66_10485 [AII68104.1]; GV66_13255 [AII68613.1]; GV66_03235 [AII66791.1]
GH110 (1): GV66_11935 [AII68369.1]
GH115 (4): GV66_00160 [AII66220.1]; GV66_00890 [AII66357.1]; GV66_09020 [AII67826.1]; GV66_04075 [AII66944.1]
GH117 (1): GV66_18670 [AII69577.1]
GH123 (1): GV66_11170 [AII68232.1]
GH127 (4): GV66_06125 [AII67308.1]; GV66_06075 [AII67299.1]; GV66_14130 [AII68769.1]; GV66_04110 [AII66951.1]
GH130 (1): GV66_03275 [AII66798.1]
GH133 (1): GV66_15160 [AII68952.1]
GH136 (1): GV66_03175 [AII66780.1]
GH137 (1): GV66_09080 [AII67838.1]
GH137+GH2+CBM57+CBM97 (1): GV66_14370 [AII68813.1]
GH138 (1): GV66_14360 [AII68811.1]
GH139 (1): GV66_14435 [AII68825.1]
GH140 (2): GV66_14120 [AII68767.1]; GV66_09170 [AII67856.1]
GH141 (2): GV66_15620 [AII69040.1]; GV66_14135 [AII68770.1]
GH143+GH142 (1): GV66_14870 [AII68899.1]
GH144 (1): GV66_06200 [AII67323.1]
GH146 (4): GV66_02645 [AII66677.1]; GV66_04100 [AII66949.1]; GV66_00635 [AII66311.1]; GV66_04115 [AII66952.1]
GH154 (2): GV66_09145 [AII67851.1]; GV66_09110 [AII67844.1]
GH165 (1): GV66_10450 [AII68097.1]
GH171 (1): GV66_22075 [AII70186.1]
GH175 (1): GV66_02110 [AII66582.1]
GH182 (1): GV66_11330 [AII68263.1]
GT1 (2): GV66_15880 [AII69086.1]; GV66_08085 [AII67658.1]
GT2 (27): GV66_21115 [AII70006.1]; GV66_11810 [AII68344.1]; GV66_06685 [AII67409.1]; GV66_00035 [AII66197.1]; GV66_14180 [AII68778.1]; GV66_21190 [AII70021.1]; GV66_21145 [AII70012.1]; GV66_21180 [AII70019.1]; GV66_02835 [AII66715.1]; GV66_21120 [AII70007.1]; GV66_13885 [AII68725.1]; GV66_21090 [AII70001.1]; GV66_06375 [AII67355.1]; GV66_21100 [AII70003.1]; GV66_06405 [AII67360.1]; GV66_06430 [AII67365.1]; GV66_06390 [AII67357.1]; GV66_07415 [AII67542.1]; GV66_14490 [AII68833.1]; GV66_14505 [AII68836.1]; GV66_14580 [AII68846.1]; GV66_21095 [AII70002.1]; GV66_14500 [AII68835.1]; GV66_15685 [AII69052.1]; GV66_15700 [AII69054.1]; GV66_21150 [AII70013.1]; GV66_14080 [AII68761.1]
GT3 (1): GV66_18465 [AII69545.1]
GT4 (29): GV66_12635 [AII68501.1]; GV66_07425 [AII67544.1]; GV66_06415 [AII67362.1]; GV66_12640 [AII68502.1]; GV66_21140 [AII70011.1]; GV66_15165 [AII68953.1]; GV66_17415 [AII69356.1]; GV66_21155 [AII70014.1]; GV66_12620 [AII68498.1]; GV66_17410 [AII69355.1]; GV66_20885 [AII69963.1]; GV66_21185 [AII70020.1]; GV66_07420 [AII67543.1]; GV66_11420 [AII68278.1]; GV66_14190 [AII68780.1]; GV66_14465 [AII68829.1]; GV66_14495 [AII68834.1]; GV66_14510 [AII68837.1]; GV66_14520 [AII68839.1]; GV66_14545 [AII68843.1]; GV66_18160 [AII69493.1]; GV66_21160 [AII70015.1]; GV66_21170 [AII70017.1]; GV66_11445 (fragment) [AII68281.1]; GV66_11450 (fragment) [AII68282.1]; GV66_14585 [AII68847.1]; GV66_17390 [AII69352.1]; GV66_18155 [AII69492.1]; GV66_21390 [AII70056.1]
GT4+CEnc (1): GV66_08075 [AII67656.1]
GT5 (1): GV66_15475 [AII69012.1]
GT8 (1): GV66_14555 [AII68844.1]
GT11 (2): GV66_17270 [AII69332.1]; GV66_17395 [AII69353.1]
GT14 (1): GV66_06420 [AII67363.1]
GT19 (1): GV66_09860 [AII67990.1]
GT20 (1): GV66_17585 [AII69388.1]
GT26 (2): GV66_18135 [AII69490.1]; GV66_21380 [AII70055.1]
GT28 (1): GV66_04385 [AII67003.1]
GT30 (1): GV66_07855 [AII67616.1]
GT32 (2): GV66_14515 [AII68838.1]; GV66_18170 [AII69495.1]
GT35 (2): GV66_13075 [AII68583.1]; GV66_18460 [AII69544.1]
GT51 (2): GV66_17980 [AII69461.1]; GV66_18025 [AII69469.1]
GT111 (2): GV66_15705 [AII69055.1]; GV66_21110 [AII70005.1]
GT119 (2): GV66_09365 [AII67895.1]; GV66_04380 [AII67002.1]
GTnc (7): GV66_06395 [AII67358.1]; GV66_06455 [AII67370.1]; GV66_06425 [AII67364.1]; GV66_21125 [AII70008.1]; GV66_20910 [AII69967.1]; GV66_07445 [AII67548.1]; GV66_20570 [AII69902.1]
PL1 (2): GV66_15550 [AII69027.1]; GV66_15540 [AII69025.1]
PL10 (2): GV66_09300 [AII67882.1]; GV66_00905 [AII66360.1]
PL10+CE8 (1): GV66_06135 [AII67310.1]
PL11 (3): GV66_00950 [AII66367.1]; GV66_01050 [AII66386.1]; GV66_00880 [AII66355.1]
PL26 (2): GV66_00940 [AII66365.1]; GV66_09125 [AII67847.1]
PL40 (3): GV66_00735 [AII66329.1]; GV66_00725 [AII66327.1]; GV66_00620 [AII66308.1]
PL42 (1): GV66_02770 [AII66702.1]
CE4 (2): GV66_06725 [AII67416.1]; GV66_06205 [AII67324.1]
CE7 (1): GV66_04725 [AII67060.1]
CE8 (1): GV66_09205 [AII67863.1]
CE9 (2): GV66_00295 [AII66246.1]; GV66_21985 [AII70169.1]
CE11 (1): GV66_00550 [AII66294.1]
CE12 (2): GV66_01080 [AII66392.1]; GV66_10425 [AII68092.1]
CE12+CE12 (1): GV66_00945 [AII66366.1]
CE12+CE8 (1): GV66_09310 [AII67884.1]
CE15 (1): GV66_01045 [AII66385.1]
CE19 (1): GV66_14885 [AII68902.1]
CE20 (5): GV66_22020 [AII70176.1]; GV66_03480 [AII66834.1]; GV66_14430 [AII68824.1]; GV66_00150 [AII66218.1]; GV66_19800 [AII69778.1]
CEnc (1): GV66_09250 [AII67872.1]
CBM20+GH77 (1): GV66_04445 [AII67012.1]
CBM50 (1): GV66_02550 [AII66659.1]
CBM50+CBM50+CBM50 (1): GV66_16670 [AII69224.1]
CBM93+GH33 (1): GV66_22035 [AII70179.1]
CBMnc (1): GV66_21560 [AII70088.1]

Name of this entry: Phocaeicola dorei isolate HS1_L_3_B_079.